Protein lipoylation via endogenous pathway in Alloacidobacterium dinghuense

Class: Protein modification. Proteins placed by automatic annotation (unreviewed entries).

Sub-pathway: protein N(6)-(lipoyl)lysine from octanoyl-[acyl-carrier-protein]
Step 1 of 2: lipoyl(octanoyl) transferase (EC 2.3.1.181). Genes: lipB (H7849_21465, A0A7G8BGD6)
  octanoyl-[ACP] + L-lysyl-[protein] = N(6)-octanoyl-L-lysyl-[protein] + holo-[ACP] + H(+) [RHEA:17665]
Step 2 of 2: lipoyl synthase (EC 2.8.1.8). Genes: lipA (H7849_19540, A0A7G8BFE2)
  [[Fe-S] cluster scaffold protein carrying a second [4Fe-4S](2+) cluster] + N(6)-octanoyl-L-lysyl-[protein] + 2 oxidized [2Fe-2S]-[ferredoxin] + 2 S-adenosyl-L-methionine + 4 H(+) = [[Fe-S] cluster scaffold protein] + N(6)-[(R)-dihydrolipoyl]-L-lysyl-[protein] + 4 Fe(3+) + 2 hydrogen sulfide + 2 5'-deoxyadenosine + 2 L-methionine + 2 reduced [2Fe-2S]-[ferredoxin] [RHEA:16585]
